EMBL GEMs Streptomyces sparsogenes ATCC 25498: Nitrogen metabolism
Organism: Streptomyces sparsogenes ATCC 25498
13 reactions and 15 genes.
The model file names no subsystems; reactions are grouped by the subsystem or pathway that their identifiers have in BiGG, VMH, KEGG or MetaCyc, so a group may be only a fragment of its pathway.

- Agmatine + H2O -> H+ + Ammonium + N-Carbamoylputrescine in the cytosol. Agmatine deaminase (EC 3.5.3.12), no gene assigned.
- 2 H+ + 2 H2O + N-Carbamoylputrescine -> Bicarbonate + Ammonium + Putrescine in the cytosol. N-carbamoylputrescine amidohydrolase, encoded by WP_065965708.1.
- Cyanate + 3 H+ + Bicarbonate -> 2 CO2 + Ammonium in the cytosol. Cyanate aminohydrolase (EC 4.2.1.104), encoded by WP_065967033.1.
- Allantoin + H2O -> Allantoate + H+ in the cytosol. Allantoinase (EC 3.5.2.5), encoded by WP_065963236.1 or WP_065965652.1 or WP_065968013.1 or WP_065968397.1 or WP_065968423.1.
- CO2 + 5,10-Methylenetetrahydrofolate + NADH + Ammonium -> Glycine + NAD+ + 5,6,7,8-Tetrahydrofolate in the cytosol. GLYCL 2 (EC 2.1.2.10), encoded by WP_065964942.1.
- CO2 + H2O <-> Carbonic acid in the cytosol. Carboxylic acid dissociation, encoded by WP_065967904.1 or WP_079150927.1.
- NADH + 2 Nitric oxide + 2 O2 -> H+ + NAD+ + 2 Nitrate in the cytosol. Nitric oxide dioxygenase (EC 1.14.12.17), encoded by WP_065967452.1.
- 2 H+ + Nitrate + 2 Reduced ferredoxin -> H2O + Nitrite + 2 Oxidized ferredoxin in the cytosol. Ferredoxin-nitrate reductase (EC 1.7.7.2), encoded by WP_065957954.1.
- 4 H+ + 3 NADH + Nitrite -> H2O + 3 NAD+ + Ammonium hydroxide in the cytosol. Nitrite reductase (NADH), encoded by WP_065959026.1 and WP_065965609.1 and WP_079150805.1.
- 4 H+ + 3 NADPH + Nitrite -> H2O + 3 NADP+ + Ammonium hydroxide in the cytosol. Nitrite reductase (NADPH) (EC 1.7.1.4), encoded by WP_065959026.1 and WP_065965609.1 and WP_079150805.1.
- NADPH + 2 Nitric oxide + 2 O2 -> H+ + NADP+ + 2 Nitrate in the cytosol. Nitric oxide dioxygenase (EC 1.14.12.17), encoded by WP_065967452.1.
- 3 Ubiquinol-8 [cytosol] + 2 H+ [periplasm] + Nitrite [periplasm] -> 3 Ubiquinone-8 [cytosol] + 2 H2O [periplasm] + Ammonium [periplasm]. Nitrite Reductase (Ubiquinole-8, periplasm), no gene assigned.
- 2 H+ + H2O + (-)-Ureidoglycolate -> CO2 + Glyoxylate + 2 Ammonium in the cytosol. Ureidoglycolate hydrolase (EC 3.5.3.19), no gene assigned.

Genes: WP_065963236.1, WP_065965652.1, WP_065968013.1, WP_065968397.1, WP_065968423.1, WP_065965708.1, WP_065967033.1, WP_065964942.1, WP_065967904.1, WP_079150927.1, WP_065957954.1, WP_065967452.1, WP_065959026.1, WP_065965609.1, WP_079150805.1